L-valine biosynthesis in Alkanindiges hydrocarboniclasticus

Class: Amino-acid biosynthesis. Proteins placed by automatic annotation (unreviewed entries).

Sub-pathway: L-valine from pyruvate
Step 1 of 4: acetolactate synthase (EC 2.2.1.6). Genes: BKE30_03940 (A0A1S8CXR0), BKE30_03945 (A0A1S8CYQ0)
  2 pyruvate + H(+) = (2S)-2-acetolactate + CO2 [RHEA:25249]
Step 2 of 4: ketol-acid reductoisomerase (NADP(+)) (EC 1.1.1.86); ketol-acid reductoisomerase [NAD(P)(+)] (EC 1.1.1.383). Genes: ilvC (BKE30_03950, A0A1S8CW99)
  (2R)-2,3-dihydroxy-3-methylbutanoate + NADP(+) = (2S)-2-acetolactate + NADPH + H(+) [RHEA:22068]
  (2R,3R)-2,3-dihydroxy-3-methylpentanoate + NADP(+) = (S)-2-ethyl-2-hydroxy-3-oxobutanoate + NADPH + H(+) [RHEA:13493]
Step 3 of 4: dihydroxy-acid dehydratase (EC 4.2.1.9). Genes: ilvD (BKE30_06380, A0A1S8CUY3)
  (2R)-2,3-dihydroxy-3-methylbutanoate = 3-methyl-2-oxobutanoate + H2O [RHEA:24809]
  (2R,3R)-2,3-dihydroxy-3-methylpentanoate = (S)-3-methyl-2-oxopentanoate + H2O [RHEA:27694]
Step 4 of 4: branched-chain-amino-acid transaminase (EC 2.6.1.42). Genes: ilvE (BKE30_09595, A0A1S8CTE3)
  L-isoleucine + 2-oxoglutarate = (S)-3-methyl-2-oxopentanoate + L-glutamate [RHEA:24801]
  L-valine + 2-oxoglutarate = 3-methyl-2-oxobutanoate + L-glutamate [RHEA:24813]
  L-leucine + 2-oxoglutarate = 4-methyl-2-oxopentanoate + L-glutamate [RHEA:18321]
